Isopentenyl diphosphate biosynthesis via DXP pathway in Ramlibacter lithotrophicus

Class: Isoprenoid biosynthesis. Proteins placed by automatic annotation (unreviewed entries).

Sub-pathway: isopentenyl diphosphate from 1-deoxy-D-xylulose 5-phosphate
Step 1 of 6: 1-deoxy-D-xylulose-5-phosphate reductoisomerase (EC 1.1.1.267). Genes: dxr (RAMLITH_03830, A0A7X6DD25)
  2-C-methyl-D-erythritol 4-phosphate + NADP(+) = 1-deoxy-D-xylulose 5-phosphate + NADPH + H(+) [RHEA:13717]
Step 2 of 6: 2-C-methyl-D-erythritol 4-phosphate cytidylyltransferase (EC 2.7.7.60). Genes: ispD (RAMLITH_00390, A0A7X6DBS1)
  2-C-methyl-D-erythritol 4-phosphate + CTP + H(+) = 4-CDP-2-C-methyl-D-erythritol + diphosphate [RHEA:13429]
Step 3 of 6: 4-(cytidine 5'-diphospho)-2-C-methyl-D-erythritol kinase (EC 2.7.1.148). Genes: ispE (RAMLITH_17640, A0A7X6DI89)
  4-CDP-2-C-methyl-D-erythritol + ATP = 4-CDP-2-C-methyl-D-erythritol 2-phosphate + ADP + H(+) [RHEA:18437]
Step 4 of 6: 2-C-methyl-D-erythritol 2,4-cyclodiphosphate synthase (EC 4.6.1.12). Genes: ispF (RAMLITH_00395, A0A7X6I4F4)
  4-CDP-2-C-methyl-D-erythritol 2-phosphate = 2-C-methyl-D-erythritol 2,4-cyclic diphosphate + CMP [RHEA:23864]
Step 5 of 6: (E)-4-hydroxy-3-methylbut-2-enyl-diphosphate synthase (flavodoxin) (EC 1.17.7.3). Genes: ispG (RAMLITH_00890, A0A7X6DBX6)
  (2E)-4-hydroxy-3-methylbut-2-enyl diphosphate + oxidized [flavodoxin] + H2O + 2 H(+) = 2-C-methyl-D-erythritol 2,4-cyclic diphosphate + reduced [flavodoxin] [RHEA:43604]
Step 6 of 6: 4-hydroxy-3-methylbut-2-enyl diphosphate reductase (EC 1.17.7.4). Genes: ispH (RAMLITH_15195, A0A7X6DHC3)
  dimethylallyl diphosphate + 2 oxidized [2Fe-2S]-[ferredoxin] + H2O = (2E)-4-hydroxy-3-methylbut-2-enyl diphosphate + 2 reduced [2Fe-2S]-[ferredoxin] + 2 H(+) [RHEA:24825]
  isopentenyl diphosphate + 2 oxidized [2Fe-2S]-[ferredoxin] + H2O = (2E)-4-hydroxy-3-methylbut-2-enyl diphosphate + 2 reduced [2Fe-2S]-[ferredoxin] + 2 H(+) [RHEA:24488]
